One subsystem of Path2Models BMID000000141278, a genome-scale metabolic model of Mesorhizobium opportunistum (strain LMG 24607 / HAMBI 3007 / WSM2075): 17 reactions and 23 genes.
The model assigns no subsystems; reactions are grouped by the KEGG pathway of their KEGG reaction, so a group may be only a fragment of its pathway. Arrows are two-way because the pipeline did not curate directions.

- CoA + acetoacetyl-CoA(4-) <=> 2 acetyl-CoA(4-) in the intracellular. Acetyl-CoA:acetyl-CoA C-acetyltransferase (EC 2.3.1.16, 2.3.1.9), encoded by Mesop_1352 or Mesop_5429 or Mesop_6650. KEGG R00238.
- H(+) + pyruvate + D-glyceraldehyde 3-phosphate <=> CO(2) + 1-deoxy-D-xylulose 5-phosphate(2-) in the intracellular. 1-Deoxy-D-xylulose-5-phosphate pyruvate-lyase (carboxylating) (EC 2.2.1.7), encoded by Mesop_5623 or MetaCyc_GH56_5685_MONOMER. KEGG R05636.
- H(+) + NADPH + 1-deoxy-D-xylulose 5-phosphate(2-) <=> 2-C-methyl-D-erythritol 4-phosphate(2-) + NADP(+) in the intracellular. 1-Deoxy-D-xylulose-5-phosphate isomeroreductase (EC 1.1.1.267), encoded by MetaCyc_GH56_1516_MONOMER. KEGG R05688.
- H(+) + diphosphate(3-) + 4-CDP-2-C-methyl-D-erythritol(2-) <=> H(+) + 2-C-methyl-D-erythritol 4-phosphate(2-) + CTP(3-) in the intracellular. CTP: 2-C-Methyl-D-erythritol 4-phosphate cytidylyltransferase (EC 2.7.7.60), encoded by Mesop_4536 or MetaCyc_GH56_4583_MONOMER or MetaCyc_GH56_4829_MONOMER. KEGG R05633.
- Dimethylallyl diphosphate + H2O + NADP(+) <=> H(+) + NADPH + 1-hydroxy-2-methyl-2-(E)-butenyl 4-diphosphate in the intracellular. dimethyallyl diphosphate:NADP+ oxidoreductase (EC 1.17.1.2), encoded by Mesop_5603 or MetaCyc_GH56_5665_MONOMER. KEGG R07219.
- H(+) + 2-C-methyl-D-erythritol 2,4-cyclic diphosphate(2-) + 2 reduced ferredoxin <=> 2 oxidized ferredoxin + H2O + 1-hydroxy-2-methyl-2-(E)-butenyl 4-diphosphate in the intracellular. (E)-4-hydroxy-3-methylbut-2-en-1-yl-diphosphate:oxidized ferredoxin oxidoreductase (hydrating) (EC 1.17.7.1), encoded by Mesop_1385 or MetaCyc_GH56_1395_MONOMER. KEGG R08689.
- Dimethylallyl diphosphate + H2O + NAD(+) <=> H(+) + NADH(2-) + 1-hydroxy-2-methyl-2-(E)-butenyl 4-diphosphate in the intracellular. R08210 (EC 1.17.1.2), encoded by Mesop_5603. KEGG R08210.
- H2O + NADP(+) + Isopentenyl diphosphate <=> H(+) + NADPH + 1-hydroxy-2-methyl-2-(E)-butenyl 4-diphosphate in the intracellular. isopentenyl-diphosphate:NAD(P)+ oxidoreductase (EC 1.17.1.2), encoded by Mesop_5603 or MetaCyc_GH56_5665_MONOMER. KEGG R05884.
- H2O + NAD(+) + Isopentenyl diphosphate <=> H(+) + NADH(2-) + 1-hydroxy-2-methyl-2-(E)-butenyl 4-diphosphate in the intracellular. isopentenyl-diphosphate:NAD+ oxidoreductase (EC 1.17.1.2), encoded by Mesop_5603. KEGG R08209.
- H(+) + (2E,6E)-farnesal + NADPH <=> (2E,6E)-farnesol + NADP(+) in the intracellular. 2-trans,6-trans-farnesol:NADP+ 1-oxidoreductase (EC 1.1.1.216), no gene assigned. KEGG R03264.
- H(+) + 4-CDP-2-C-methyl-D-erythritol 2-phosphate + ADP <=> 4-CDP-2-C-methyl-D-erythritol(2-) + ATP in the intracellular. ATP:4-(Cytidine 5'-diphospho)-2-C-methyl-D-erythritol 2-phosphotransferase (EC 2.7.1.148), encoded by Mesop_5667 or MetaCyc_GH56_5729_MONOMER. KEGG R05634.
- 4-CDP-2-C-methyl-D-erythritol 2-phosphate <=> 2-C-methyl-D-erythritol 2,4-cyclic diphosphate(2-) + CMP in the intracellular. 2-Phospho-4-(cytidine 5'-diphospho)-2-C-methyl-D-erythritol CMP-lyase (cyclizing) (EC 4.6.1.12), encoded by Mesop_4536 or MetaCyc_GH56_4583_MONOMER. KEGG R05637.
- Dimethylallyl diphosphate <=> Isopentenyl diphosphate in the intracellular. Isopentenyl-diphosphate delta3-delta2-isomerase (EC 5.3.3.2), encoded by Mesop_6235 or MetaCyc_GH56_6297_MONOMER. KEGG R01123.
- Dimethylallyl diphosphate + Isopentenyl diphosphate <=> Geranyl diphosphate + diphosphate(3-) in the intracellular. GPPSYN-RXN (EC 2.5.1.1, 2.5.1.10, 2.5.1.29), encoded by Mesop_1391 or Mesop_6232 or MetaCyc_GH56_6295_MONOMER. KEGG R01658.
- Geranyl diphosphate + Isopentenyl diphosphate <=> diphosphate(3-) + Farnesyl diphosphate in the intracellular. Geranyl-diphosphate:isopentenyl-diphosphate geranyltrans-transferase (EC 2.5.1.1, 2.5.1.10, 2.5.1.29), encoded by Mesop_1391 or Mesop_6232 or MetaCyc_GH56_6295_MONOMER. KEGG R02003.
- Farnesyl diphosphate + 8 Isopentenyl diphosphate <=> 8 diphosphate(3-) + Undecaprenyl diphosphate in the intracellular. (2E,6E)-farnesyl-diphosphate:isopentenyl-diphosphate cistransferase (adding 8 isopentenyl units) (EC 2.5.1.31), encoded by Mesop_4259 or MetaCyc_GH56_4304_MONOMER. KEGG R06447.
- Farnesyl diphosphate + 5 Isopentenyl diphosphate <=> 5 diphosphate(3-) + all-trans-Octaprenyl diphosphate in the intracellular. (2E,6E)-farnesyl-diphosphate:isopentenyl-diphosphate farnesyltranstransferase (adding 5 isopentenyl units) (EC 2.5.1.90), encoded by Mesop_5662. KEGG R09248.

Subsystem: Terpenoid backbone biosynthesis